AGORA2 Enterococcus faecalis ERR2230084: Nucleotide salvage pathway
Organism: Enterococcus faecalis ERR2230084
4 reactions and 4 genes.

1. Adenine Phosphoribosyltransferase (ADPT), EC 2.4.2.7, 2.4.2.8
   Adenine + 5-Phospho-alpha-D-ribose 1-diphosphate => AMP + Diphosphate  (cytosol)
   Genes: ERR2230084.contigs.RAST.CDS.2365

2. Guanine Phosphoribosyltransferase (GUAPRT), EC 2.4.2.22, 2.4.2.7, 2.4.2.8
   Guanine + 5-Phospho-alpha-D-ribose 1-diphosphate => GMP + Diphosphate  (cytosol)
   Genes: ERR2230084.contigs.RAST.CDS.95

3. Hypoxanthine Phosphoribosyltransferase (Hypoxanthine) (HXPRT), EC 2.4.2.8
   Hypoxanthine + 5-Phospho-alpha-D-ribose 1-diphosphate => IMP + Diphosphate  (cytosol)
   Genes: ERR2230084.contigs.RAST.CDS.95

4. uracil phosphoribosyltransferase (UPPRT), EC 2.4.2.9
   5-Phospho-alpha-D-ribose 1-diphosphate + uracil => Diphosphate + UMP  (cytosol)
   Genes: (ERR2230084.contigs.RAST.CDS.2333 or ERR2230084.contigs.RAST.CDS.1754) and ERR2230084.contigs.RAST.CDS.2333